Pathway: Protein processing in endoplasmic reticulum - Candidatus Desulforudis audaxviator
KEGG pathway dau04141
Organism: Candidatus Desulforudis audaxviator (Prokaryotes > Bacteria > Clostridia > Desulforudis)
Derived from the reference map by orthology, which does not show that the pathway is active here.
Class: Genetic Information Processing > Folding, sorting and degradation

Genes
  Daud_1492: AAA family ATPase, CDC48 subfamily [K13525]
  Daud_0454: heat shock protein Hsp20 [K13993]
  Daud_1122: heat shock protein Hsp20 [K13993]
  Daud_1333: heat shock protein Hsp20 [K13993]
  Daud_1494: conserved hypothetical protein [K13993]
